A KEGG organism pathway
Organism: Clostridium tagluense (Prokaryotes > Bacteria > Clostridia > Clostridium)
Derived from the reference map by orthology, which does not show that the pathway is active here.

## Reactions
L-threo-3-Methylaspartate <=> L-Glutamate (R00262, EC 5.4.99.1). Catalysed by methylaspartate mutase sigma subunit: LL095_20720; methylaspartate mutase epsilon subunit: LL095_20710.
L-threo-3-Methylaspartate => Mesaconate. L-threo-3-Methylaspartate <=> Mesaconate + Ammonia (R03696, EC 4.3.1.2). Catalysed by methylaspartate ammonia-lyase: LL095_20705.

This pathway is C5-Branched dibasic acid metabolism - Clostridium tagluense.
KEGG pathway ctag00660
Class: Metabolism > Carbohydrate metabolism
